Organism: Puccinia striiformis. Proteins placed by automatic annotation (unreviewed entries).

Sub-pathway: (S)-3-hydroxy-3-methylglutaryl-CoA from 3-isovaleryl-CoA
Step 2 of 3: methylcrotonoyl-CoA carboxylase (EC 6.4.1.4). Genes: PSHT_13266 (A0A2S4URT6), PSTT_07426 (A0A2S4VGB0)
  3-methylbut-2-enoyl-CoA + hydrogencarbonate + ATP = 3-methyl-(2E)-glutaconyl-CoA + ADP + phosphate + H(+) [RHEA:13589]

Pathway: L-leucine degradation (amino-acid degradation) in Puccinia striiformis.
